Autophagy - animal - Latimeria chalumnae (coelacanth)
KEGG pathway lcm04140
Organism: Latimeria chalumnae (coelacanth) (Eukaryotes > Animals > Fishes > Coelacanthiformes)
Derived from the reference map by orthology, which does not show that the pathway is active here.
Class: Cellular Processes > Transport and catabolism

Autophagy (or macroautophagy) is a cellular catabolic pathway involving in protein degradation, organelle turnover, and non-selective breakdown of cytoplasmic components, which is evolutionarily conserved among eukaryotes and exquisitely regulated. This progress initiates with production of the autophagosome, a double-membrane intracellular structure of reticular origin that engulfs cytoplasmic contents and ultimately fuses with lysosomes for cargo degradation. Autophagy is regulated in response to extra- or intracellular stress and signals such as starvation, growth factor deprivation and ER stress. Constitutive level of autophagy plays an important role in cellular homeostasis and maintains quality control of essential cellular components.

Interactions and regulation (reference wiring, genes placed by orthology):
  Key: -> activation, -| inhibition, => induced expression, =| repressed expression, --- binding, -+- dissociation, ..> indirect effect, -/- lost interaction, ... state change.
  the complex of IGF1RA + INS -> IRS1 group (IRS1, IRS2, IRS4, 102367331 [IRS1])
  the complex of IGF1RA + INS -> HRAS group (HRAS, KRAS, NRAS, MRASA, RRAS2, RRAS, 102357700 [KRAS], 102356108 [MRAS]) (indirect effect)
  IRS1 group -> PIK3CD group (PIK3CD, PIK3CA, PIK3CB, PIK3R1, PIK3R3B, 102351332 [PIK3CA_B_D])
  PIK3CD group -> Phosphatidylinositol-3,4,5-trisphosphate (phosphorylation)
  Phosphatidylinositol-3,4,5-trisphosphate -> PDPK1
  PDPK1 -> AKT1/AKT2/AKT3A (phosphorylation)
  AKT1/AKT2/AKT3A -| the complex of TSC2 + TSC1 (phosphorylation)
  the complex of TSC2 + TSC1 -| RHEBL1/RHEB
  RHEBL1/RHEB -> the complex of RPTOR + DEPTOR + MTOR + AKT1S1 + MLST8
  the complex of RPTOR + DEPTOR + MTOR + AKT1S1 + MLST8 -> IGBP1; RPS6KB1B/102361574 [RPS6KB]
  the complex of RPTOR + DEPTOR + MTOR + AKT1S1 + MLST8 -| ULK1B/ULK2; ATG13 (phosphorylation)
  RPS6KB1B/102361574 [RPS6KB] -| IRS1 group (indirect effect)
  IGBP1 -> PPP2CAB/PPP2CB
  PPP2CAB/PPP2CB -| ULK1B/ULK2 (dephosphorylation)
  ULK1B/ULK2 -> ATG2A/ATG2B; RB1CC1; ATG13; BECN1; AMBRA1A; SMCR8A (phosphorylation)
  ULK1B/ULK2 -> ATG14
  ULK1B/ULK2 --- ATG101
  ATG13 -> ATG9B/ATG9A; ATG14; VMP1
  ATG13 --- RB1CC1; ATG101
  RB1CC1 -> ATG16L1/ATG16L2
  VMP1 -> BECN1
  BECN1 -> NRBF2; PIK3C3
  NRBF2 -> PIK3C3
  PIK3C3 -> 1-Phosphatidyl-D-myo-inositol (phosphorylation)
  ATG14 -> NRBF2
  ATG14 --- BECN1
  ATG2A/ATG2B --- WIPI2 group (WIPI2, WIPI1, WDR45B, WDR45)
  WIPI2 group -> ATG16L1/ATG16L2
  AMBRA1A -> BECN1 (phosphorylation)
  AMBRA1A -> TRAF6
  TRAF6 -> ULK1B/ULK2 (ubiquitination)
  HRAS group -> PDPK1 (indirect effect)
  HRAS group -> RAF1B
  RAF1B -> MAP2K1/MAP2K2A (phosphorylation)
  MAP2K1/MAP2K2A -> MAPK1/102354262 [ERK] (phosphorylation)
  MAPK1/102354262 [ERK] -> the complex of TSC2 + TSC1 (phosphorylation)
  PTENB -| Phosphatidylinositol-3,4,5-trisphosphate (dephosphorylation)
  DEPTOR -| MTOR
  the complex of TBK1 + TANK -> SMCR8A (phosphorylation)
  the complex of C9orf72 + WDR41 + SMCR8A -> RAB8A/RAB39B/102348731 [RAB39B]
  RAB8A/RAB39B/102348731 [RAB39B] --- GDP
  RAB8A/RAB39B/102348731 [RAB39B] --- GTP
  RAB8A/RAB39B/102348731 [RAB39B] -> SQSTM1
  RAB1A -> C9orf72
  C9orf72 --- ULK1B/ULK2; ATG13; RB1CC1
  HIF1AA/102360030 [HIF1A] -> DDIT4; BNIP3/102354722 [BNIP3] (indirect effect)
  BNIP3/102354722 [BNIP3] -| RHEBL1/RHEB; BCL2L1
  BCL2L1 -| BECN1
  DDIT4 -> the complex of TSC2 + TSC1
  PRKCD -> MAPK8A/MAPK9/MAPK10
  MAPK8A/MAPK9/MAPK10 -| BCL2L1 (phosphorylation)
  the complex of RRAGA + RRAGCA/RRAGD -> the complex of RPTOR + DEPTOR + MTOR + AKT1S1 + MLST8
  MLST8 --- MTOR
  STK11 -> PRKAA2/PRKAA1 (phosphorylation)
  PRKAA2/PRKAA1 -> the complex of TSC2 + TSC1 (phosphorylation)
  PRKAA2/PRKAA1 -| RPTOR (phosphorylation)
  RPTOR --- MTOR
  CAMKK2 -> PRKAA2/PRKAA1 (phosphorylation)
  MAP3K7 -> PRKAA2/PRKAA1 (phosphorylation)
  PRKACBA/102362951 [PKA] -| PRKAA2/PRKAA1; ULK1B/ULK2; ATG13; GABARAPL2 group (GABARAPL2, GABARAPL1, MAP1LC3A, MAP1LC3B, MAP1LC3C, 102356442 [GABARAP], 102363169 [MAP1LC]) (phosphorylation)
  PRKACBA/102362951 [PKA] -> AKT1S1 (phosphorylation)
  AKT1S1 -| MTOR; RPTOR
  ITPR1 -| BECN1
  TP53INP2/SI:CH211-260E23.9 -> VMP1; GABARAPL2 group
  STX17 -> ATG14
  SUPT20H -> ATG9B/ATG9A
  SH3GLB1 -> UVRAG/102363429 [UVRAG]; ATG9B/ATG9A
  UVRAG/102363429 [UVRAG] -| ATG14 (indirect effect)
  UVRAG/102363429 [UVRAG] -> RUBCN; BECN1
  RUBCN -| PIK3C3 (indirect effect)
  ERN1/ERN2 -> MAPK8A/MAPK9/MAPK10 (indirect effect)
  EIF2AK4 phosphorylates EIF2S1
  DAPK2B group (DAPK2B, SI:DKEY-240H12.4, DAPK1, DAPK3, 106705944 [DAPK], 102358310 [DAPK]) -> BECN1 (phosphorylation)
  BADB -| BCL2L1
  HMGB1B -> BECN1
  PIK3R4 -> PIK3C3
  MTMR4/MTMR3 -| 1-Phosphatidyl-1D-myo-inositol 3-phosphate (dephosphorylation)
  1-Phosphatidyl-1D-myo-inositol 3-phosphate -> WIPI2 group; SI:CH211-11N16.2/ZFYVE1
  MTMR14 -| 1-Phosphatidyl-1D-myo-inositol 3-phosphate (dephosphorylation)
  ATG7 -> ATG12; GABARAPL2 group
  ATG12 --- ATG5
  ATG10 -> ATG12
  ATG16L1/ATG16L2 --- the complex of ATG5 + ATG12
  ZGC:101559/RAB33BA -> ATG16L1/ATG16L2
  the complex of ATG12 + ATG5 + ATG16L1/ATG16L2 -> ATG3
  the complex of ATG12 + ATG5 + ATG16L1/ATG16L2 -> GABARAPL2 group (indirect effect)
  ATG3 -> GABARAPL2 group
  PRKCQ -> GABARAPL2 group (indirect effect)
  ATG4DA group (ATG4DA, ATG4A, ATG4B, ATG4C) -> GABARAPL2 group
  CFLARA -| ATG3
  Phosphatidylethanolamine --- GABARAPL2 group
  GABARAPL2 group --- SQSTM1 group (SQSTM1, NBR1A, OPTN, CALCOCO2, TAX1BP1B, WDFY3)
  SQSTM1 group --- UBA52/RPS27A
  STX17 --- SNAP29
  SNAP29 --- VAMP8
  YKT6 --- SNAP29
  SNAP29 --- STX7L
  GABARAPL2 group --- EPG5; PLEKHM1; VPS11 group (VPS11, VPS16, VPS18, VPS33A, VPS39, VPS41); BIRC6; GORASP2
  EPG5 --- RAB7A group (RAB7A, ZGC:100918, RAB7B, 106704515 [RAB7A])
  GORASP2 --- LAMP2/LAMP1A
  VPS11 group --- RAB7A group
  PLEKHM1 --- RAB7A group

Genes:
  INS (102348278): insulin [K04526]
  IGF1RA (102367342): insulin like growth factor 1 receptor [K05087; EC 2.7.10.1]
  IRS1 (102366510): insulin receptor substrate 1 [K16172]
  102367331: insulin receptor substrate 1-B-like [K16172]
  IRS2 (102364884): insulin receptor substrate 2 [K07187]
  IRS4 (102366705): insulin receptor substrate 4 [K07187]
  PIK3CD (102351622): phosphatidylinositol-4,5-bisphosphate 3-kinase catalytic subunit delta [K00922; EC 2.7.1.153]
  PIK3CA (102350948): phosphatidylinositol-4,5-bisphosphate 3-kinase catalytic subunit alpha [K00922; EC 2.7.1.153]
  102351332: phosphatidylinositol 4,5-bisphosphate 3-kinase catalytic subunit alpha isoform-like [K00922; EC 2.7.1.153]
  PIK3CB (102359335): phosphatidylinositol-4,5-bisphosphate 3-kinase catalytic subunit beta [K00922; EC 2.7.1.153]
  PIK3R1 (102353218): phosphoinositide-3-kinase regulatory subunit 1 [K02649]
  PIK3R3B (102348007): phosphatidylinositol 3-kinase regulatory subunit gamma [K02649]
  PDPK1 (102346160): 3-phosphoinositide dependent protein kinase 1 [K06276; EC 2.7.11.1]
  AKT1 (102359797): AKT serine/threonine kinase 1 [K04456; EC 2.7.11.1]
  AKT2 (102359272): AKT serine/threonine kinase 2 [K04456; EC 2.7.11.1]
  AKT3A (102346546): AKT serine/threonine kinase 3 [K04456; EC 2.7.11.1]
  PTENB (102348548): phosphatase and tensin homolog [K01110; EC 3.1.3.16, 3.1.3.48, 3.1.3.67]
  HRAS (102355427): HRas proto-oncogene, GTPase [K02833]
  KRAS (102352473): KRAS proto-oncogene, GTPase [K07827]
  102357700: GTPase HRas-like [K07827]
  NRAS (102361045): neuroblastoma RAS viral oncogene homolog [K07828]
  MRASA (102359118): muscle RAS oncogene homolog [K07831]
  102356108: Ras-related protein M-Ras [K07831]
  RRAS2 (102358831): related RAS viral (r-ras) oncogene homolog 2 [K07830]
  RRAS (102349532): related RAS viral (r-ras) oncogene homolog [K07830]
  RAF1B (102357545): Raf-1 proto-oncogene, serine/threonine kinase [K04366; EC 2.7.11.1]
  MAP2K1 (102358560): mitogen-activated protein kinase kinase 1 [K04368; EC 2.7.12.2]
  MAP2K2A (102350370): mitogen-activated protein kinase kinase 2 [K04369; EC 2.7.12.2]
  MAPK1 (102355992): mitogen-activated protein kinase 1 [K04371; EC 2.7.11.24]
  102354262: mitogen-activated protein kinase 3 [K04371; EC 2.7.11.24]
  HIF1AA (102348279): hypoxia inducible factor 1 alpha subunit [K08268]
  102360030: hypoxia-inducible factor 3-alpha-like [K08268]
  DDIT4 (102346787): DNA damage inducible transcript 4 [K08270]
  TSC2 (102365821): tuberous sclerosis 2 [K07207]
  TSC1 (102358393): tuberous sclerosis 1 [K07206]
  BNIP3 (102363775): BCL2 interacting protein 3 [K15464]
  102354722: BCL2/adenovirus E1B 19 kDa protein-interacting protein 3-like [K15464]
  RHEBL1 (102353752): Ras homolog enriched in brain like 1 [K07208]
  RHEB (102345677): Ras homolog enriched in brain [K07208]
  RPTOR (102347131): regulatory associated protein of MTOR complex 1 [K07204]
  DEPTOR (102364537): DEP domain containing MTOR interacting protein [K20402]
  MTOR (102360124): mechanistic target of rapamycin [K07203; EC 2.7.11.1]
  AKT1S1 (102354837): AKT1 substrate 1 [K16184]
  MLST8 (102367494): MTOR associated protein, LST8 homolog [K08266]
  RPS6KB1B (102353676): ribosomal protein S6 kinase B1 [K04688; EC 2.7.11.1]
  102361574: ribosomal protein S6 kinase beta-1-like [K04688; EC 2.7.11.1]
  IGBP1 (102350887): immunoglobulin binding protein 1 [K17606]
  PPP2CAB (102349792): protein phosphatase 2 catalytic subunit alpha [K04382; EC 3.1.3.16]
  PPP2CB (102350821): serine/threonine-protein phosphatase 2A catalytic subunit beta isoform [K04382; EC 3.1.3.16]
  ULK1B (102351366): unc-51 like autophagy activating kinase 1 [K21357; EC 2.7.11.1]
  ULK2 (102355618): unc-51 like autophagy activating kinase 2 [K08269; EC 2.7.11.1]
  ATG13 (102357923): autophagy related 13 [K08331]
  ATG101 (102365932): autophagy related 101 [K19730]
  RB1CC1 (102348920): RB1 inducible coiled-coil 1 [K17589]
  ATG2A (102346592): autophagy related 2A [K17906]
  ATG2B (102365211): autophagy related 2B [K17906]
  WIPI2 (102357407): WD repeat domain, phosphoinositide interacting 2 [K17908]
  WIPI1 (102366942): WD repeat domain, phosphoinositide interacting 1 [K17908]
  WDR45B (102351988): WD repeat domain 45B [K22991]
  WDR45 (102353486): WD repeat domain 45 [K22991]
  ATG9B (102348687): autophagy related 9B [K17907]
  ATG9A (102351874): autophagy related 9A [K17907]
  SUPT20H (102367158): SPT20 homolog, SAGA complex component [K21245]
  SMCR8A (102351764): Smith-Magenis syndrome chromosome region, candidate 8 [K23611]
  WDR41 (102351568): WD repeat domain 41 [K23610]
  C9orf72 (102357718): chromosome unknown open reading frame, human C9orf72 [K23609]
  RAB8A (102348304): ras-related protein Rab-8A [K07901]
  102348731: ras-related protein Rab-39B-like [K07925]
  RAB39B (102367403): RAB39B, member RAS oncogene family [K07925]
  SQSTM1 (102359142): sequestosome 1 [K14381]
  TBK1 (102356087): TANK binding kinase 1 [K05410; EC 2.7.11.10]
  TANK (102356173): TRAF family member associated NFKB activator [K12650]
  RAB1A (102352733): RAB1A, member RAS oncogene family [K07874]
  RRAGA (102349898): ras-related GTP-binding protein A [K16185]
  RRAGCA (102354560): Ras related GTP binding C [K16186]
  RRAGD (102356056): Ras related GTP binding D [K16186]
  STK11 (102364462): serine/threonine kinase 11 [K07298; EC 2.7.11.1]
  PRKAA2 (102365637): protein kinase AMP-activated catalytic subunit alpha 2 [K07198; EC 2.7.11.31]
  PRKAA1 (102349521): protein kinase AMP-activated catalytic subunit alpha 1 [K07198; EC 2.7.11.31]
  PRKACBA (102359855): protein kinase cAMP-activated catalytic subunit beta [K04345; EC 2.7.11.11]
  102362951: cAMP-dependent protein kinase catalytic subunit alpha [K04345; EC 2.7.11.11]
  PRKCD (102367474): protein kinase C delta [K06068; EC 2.7.11.13]
  MAPK8A (102357573): mitogen-activated protein kinase 8 [K04440; EC 2.7.11.24]
  MAPK9 (102351693): mitogen-activated protein kinase 9 [K04440; EC 2.7.11.24]
  MAPK10 (102351958): mitogen-activated protein kinase 10 [K04440; EC 2.7.11.24]
  BCL2L1 (102358181): BCL2 like 1 [K04570]
  BADB (102363793): BCL2 associated agonist of cell death [K02158]
  BECN1 (102346746): beclin 1 [K08334]
  NRBF2 (102348146): nuclear receptor binding factor 2 [K21246]
  PIK3R4 (102349203): phosphoinositide-3-kinase regulatory subunit 4 [K08333; EC 2.7.11.1]
  PIK3C3 (102353717): phosphatidylinositol 3-kinase catalytic subunit type 3 [K00914; EC 2.7.1.137]
  ATG14 (102360778): autophagy related 14 [K17889]
  AMBRA1A (102357663): autophagy and beclin 1 regulator 1 [K17985]
  TRAF6 (102353931): TNF receptor associated factor 6 [K03175; EC 2.3.2.27]
  TP53INP2 (102363975): tumor protein p53 inducible nuclear protein 2 [K21247]
  SI:CH211-260E23.9 (102365667): tumor protein p53-inducible nuclear protein 1-like [K21247]
  VMP1 (102356621): vacuole membrane protein 1 [K21248]
  STX17 (102364580): syntaxin 17 [K08491]
  UVRAG (102350818): UV radiation resistance associated [K21249]
  102363429: UV radiation resistance-associated gene protein-like [K21249]
  SH3GLB1 (102347922): SH3 domain containing GRB2 like endophilin B1 [K11248]
  RUBCN (102349921): RUN and cysteine rich domain containing beclin 1 interacting protein [K19330]
  CAMKK2 (102352086): calcium/calmodulin dependent protein kinase kinase 2 [K07359; EC 2.7.11.17]
  MAP3K7 (102358159): mitogen-activated protein kinase kinase kinase 7 [K04427; EC 2.7.11.25]
  ERN1 (102363303): endoplasmic reticulum to nucleus signaling 1 [K08852; EC 2.7.11.1, 3.1.26.-]
  ERN2 (102352244): endoplasmic reticulum to nucleus signaling 2 [K08852; EC 2.7.11.1, 3.1.26.-]
  ITPR1 (102361301): inositol 1,4,5-trisphosphate receptor type 1 [K04958]
  DAPK2B (102347395): death associated protein kinase 2 [K08803; EC 2.7.11.1]
  SI:DKEY-240H12.4 (102347325): death-associated protein kinase 2-like [K08803; EC 2.7.11.1]
  DAPK1 (102361878): death associated protein kinase 1 [K08803; EC 2.7.11.1]
  DAPK3 (102351164): death associated protein kinase 3 [K08803; EC 2.7.11.1]
  106705944: death-associated protein kinase 1-like [K08803; EC 2.7.11.1]
  102358310: death-associated protein kinase 1-like [K08803; EC 2.7.11.1]
  HMGB1B (102366474): high mobility group box 1 [K10802]
  EIF2AK4 (102363377): eukaryotic translation initiation factor 2-alpha kinase 4-like [K16196; EC 2.7.11.1]
  EIF2S1 (102367658): eukaryotic translation initiation factor 2 subunit alpha [K03237]
  MTMR4 (102364350): myotubularin related protein 4 [K18082; EC 3.1.3.48, 3.1.3.64, 3.1.3.95]
  MTMR3 (102352617): myotubularin related protein 3 [K18082; EC 3.1.3.48, 3.1.3.64, 3.1.3.95]
  MTMR14 (102360413): myotubularin related protein 14 [K18086; EC 3.1.3.64, 3.1.3.95]
  SI:CH211-11N16.2 (102357932): zinc finger FYVE domain-containing protein 1-like [K17603]
  ZFYVE1 (102348921): zinc finger FYVE-type containing 1 [K17603]
  ATG12 (102348303): autophagy related 12 [K08336]
  ATG5 (102349106): autophagy related 5 [K08339]
  ATG16L1 (102357351): autophagy related 16 like 1 [K17890]
  ATG16L2 (102359717): autophagy related 16 like 2 [K20868]
  ATG7 (102364404): autophagy related 7 [K08337]
  ATG10 (102357639): autophagy related 10 [K17888]
  ATG3 (102357616): autophagy related 3 [K08343]
  CFLARA (102359774): CASP8 and FADD-like apoptosis regulator [K04724]
  ZGC:101559 (102358164): ras-related protein Rab-33B-like [K07920]
  RAB33BA (102346294): RAB33B, member RAS oncogene family [K07920]
  PRKCQ (102348224): protein kinase C theta [K18052; EC 2.7.11.13]
  102356442: gamma-aminobutyric acid receptor-associated protein-like 1 [K08341]
  GABARAPL2 (102357322): GABA type A receptor associated protein like 2 [K08341]
  GABARAPL1 (102348715): GABA type A receptor associated protein like 1 [K08341]
  MAP1LC3A (102365528): microtubule associated protein 1 light chain 3 alpha [K10435]
  102363169: microtubule-associated proteins 1A/1B light chain 3C-like [K10435]
  MAP1LC3B (102358729): microtubule associated protein 1 light chain 3 beta [K10435]
  MAP1LC3C (102345225): microtubule associated protein 1 light chain 3 gamma [K10435]
  ATG4DA (102364191): autophagy related 4D cysteine peptidase [K08342; EC 3.4.22.-]
  ATG4A (102346631): autophagy related 4A cysteine peptidase [K08342; EC 3.4.22.-]
  ATG4B (102358086): autophagy related 4B cysteine peptidase [K08342; EC 3.4.22.-]
  ATG4C (102363717): autophagy related 4C cysteine peptidase [K08342; EC 3.4.22.-]
  NBR1A (102353333): NBR1, autophagy cargo receptor [K17987]
  OPTN (102365549): optineurin-like [K19946]
  CALCOCO2 (102346603): calcium binding and coiled-coil domain 2 [K21348]
  TAX1BP1B (102346623): Tax1 binding protein 1 [K21347]
  WDFY3 (102347921): WD repeat and FYVE domain containing 3 [K22262]
  UBA52 (102362430): ubiquitin A-52 residue ribosomal protein fusion product 1 [K02927]
  RPS27A (102361105): ribosomal protein S27a [K02977]
  SNAP29 (102352191): synaptosome associated protein 29 [K08509]
  VAMP8 (102360218): vesicle associated membrane protein 8 [K08512]
  YKT6 (102361093): YKT6 v-SNARE homolog (S. cerevisiae) [K08516]
  STX7L (102358283): syntaxin 7 [K08488]
  EPG5 (102366901): ectopic P-granules autophagy protein 5 homolog [K23883]
  PLEKHM1 (102347592): pleckstrin homology and RUN domain containing M1 [K23282]
  VPS11 (102367369): VPS11, CORVET/HOPS core subunit [K20179]
  VPS16 (102345182): VPS16, CORVET/HOPS core subunit [K20180]
  VPS18 (102354296): VPS18, CORVET/HOPS core subunit [K20181]
  VPS33A (102351023): VPS33A, CORVET/HOPS core subunit [K20182]
  VPS39 (102356608): VPS39, HOPS complex subunit [K20183]
  VPS41 (102351074): VPS41, HOPS complex subunit [K20184]
  BIRC6 (102355826): baculoviral IAP repeat containing 6 [K10586; EC 2.3.2.23]
  GORASP2 (102358695): golgi reassembly stacking protein 2 [K26797]
  RAB7A (102353448): RAB7A, member RAS oncogene family [K07897; EC 3.6.5.2]
  106704515: ras-related protein Rab-7a-like [K07897; EC 3.6.5.2]
  ZGC:100918 (102352152): ras-related protein Rab-7a-like [K07897; EC 3.6.5.2]
  RAB7B (102365157): RAB7B, member RAS oncogene family [K07898]
  LAMP2 (102362692): lysosomal associated membrane protein 2 [K06528]
  LAMP1A (102353801): lysosomal associated membrane protein 1 [K06528]
  102355307: cathepsin D-like [K01379; EC 3.4.23.5]
  CTSD (102351433): cathepsin D [K01379; EC 3.4.23.5]
  102360396: cathepsin L1-like [K01365; EC 3.4.22.15]
  102358477: cathepsin L1-like [K01365; EC 3.4.22.15]
  CTSL.1 (102351388): cathepsin L1-like [K01365; EC 3.4.22.15]
  CTSB (102351271): cathepsin B [K01363; EC 3.4.22.1]

Compounds on the reference map, across all species:
GDP; GTP; Phosphatidylethanolamine; 1-Phosphatidyl-D-myo-inositol; 1-Phosphatidyl-1D-myo-inositol 3-phosphate; Phosphatidylinositol-3,4,5-trisphosphate

Related pathways:
  MAPK signaling pathway; Protein processing in endoplasmic reticulum; Lysosome; mTOR signaling pathway; Insulin signaling pathway
